Poly-(R)-3-hydroxybutanoate biosynthesis in Halovenus carboxidivorans

Class: Biopolymer metabolism. Proteins placed by automatic annotation (unreviewed entries).

Other members. Genes: phaC (GRX03_08460, A0A6B0T7Q7), GRX03_08455 (A0A6B0T8I5)
